Organism: Rhodococcus maanshanensis. Proteins placed by automatic annotation (unreviewed entries).

Member: coproporphyrin ferrochelatase (EC 4.99.1.9). Genes: cpfC (SAMN05444583_13443, A0A1H7XU81)
  Fe-coproporphyrin III + 2 H(+) = coproporphyrin III + Fe(2+) [RHEA:49572]

Pathway: protoheme biosynthesis (porphyrin-containing compound metabolism) in Rhodococcus maanshanensis.
